Organism: Microchloropsis gaditana. Proteins placed by automatic annotation (unreviewed entries).

Other members. Genes: Naga_100020g5 (W7TAZ5), Naga_100082g8 (W7TKC4), Naga_100171g6 (W7TM93), Naga_100011g60 (W7TP55), Naga_100127g3 (W7TU10), Naga_100005g54 (W7TXM3), Naga_100006g102 (W7U9H2), Naga_100106g4 (W7UAQ4), Naga_100035g41 (W7UAS3), Naga_100026g27 (W7UC99)

Pathway: glycosylphosphatidylinositol-anchor biosynthesis (glycolipid biosynthesis) in Microchloropsis gaditana.
